Exchange and demand reactions in Marinobacterium stanieri DSM 7027
Subsystem of EMBL GEMs Marinobacterium stanieri DSM 7027, a genome-scale metabolic model of Marinobacterium stanieri DSM 7027. It holds 137 reactions.

Boundary reactions, extracellular space, both ways: H2O; H+; 2-Phosphoglycolate; 3,4-Dihydroxybenzoate; L-Leucine; L-alanine-D-glutamate-meso-2,6-diaminoheptanedioate; 4-Hydroxybenzaldehyde; 4-Hydroxybenzoate; L-Alanine; Chloride; 5-Methylthio-D-ribose; L Arabinitol; Acetaldehyde; Acetate; Choline; Phosphate; Ammonium; Adenine; Acetamide; Agmatine; L-Malate; L-Asparagine; L-Glutamine; Glycine; L-Threonine; L-Arginine; Allantoin; Cys-Gly; Fe3+; L-Lysine; Arsenite; Arsenate; Potassium; L-Proline; Methanol; R R 2 3 Butanediol; Butanol; Butyrate (n-C4:0); Benzaldehyde; Benzoate; Calcium; 1,5-Diaminopentane; Choline sulfate; Citrate; L-Citrulline; Magnesium; Mn2+; Co2+; Zinc; Succinate; Formate; Cold adapted KDO(2)-lipid (A); Oxalate; CO2; Cytosine; Cu2+; Cu+; O2; L-Glutamate; Decanoate (n-C10:0); Dimethyl sulfide; Dimethyl sulfoxide; Phosphoethanolamine KDO(2)-lipid (A); D-Galacturonate; Ethanolamine; Ethanesulfonate; Ethanol; H2; Fe2+; Enterochelin; Fe-enterobactin; D-Fructose; D-Glucose 1-phosphate; Sn-Glycero-3-phosphocholine; Sn-Glycero-3-phospho-1-inositol; Glycerophosphoserine; Galactitol; D-Glucarate; D-Glucuronate; Glycerol 3-phosphate; Glycine betaine; Glycerol 2-phosphate; Glycerol; Guanine; Hydrogen sulfide; 3-hydroxycinnamic acid; Hexanesulfonate; L-Histidine; 4-Hydroxyphenylacetate; 3-(3-hydroxy-phenyl)propionate; Hypoxanthine; Hexanoate (n-C6:0); Taurine; Isobutyrate; L-Isoleucine; Isethionic acid; KDO(2)-lipid IV(A); L-Lactate; L-Methionine; Molybdate; Undecaprenyl diphosphate; Methanesulfonate; Nitrite; Nitrate; Nitric oxide; Undecaprenyl diphosphate galactose-rhamnose-mannose-abequose-acetyl; Octanoate (n-C8:0); Phenylacetic acid; Propionate (n-C3:0); Phenylpropanoate; L-Prolinylglycine; Putrescine; P-methyltoluene; Pyridoxine; Pyruvate; Sulfate; L-Valine; Spermidine; Salmochelin-S4-Fe-III; Salmochelin-S4; Sulfite; Sulfur; Thymine; Toluene; Thiosulfate; Undecaprenyl phosphate; Uracil; Xanthosine.

Boundary reactions, cytosol, leaves the system: 2-Octaprenyl-6-hydroxyphenol; P-Cresol; 4-Hydroxy-benzyl alcohol; 5'-deoxyribose; Bis-molybdopterin guanine dinucleotide; Heme O; 4-hydroxy-5-methyl-3(2H)-furanone; Lipoate (protein bound); Siroheme.